Cellular respiration > oxidative phosphorylation > NADH dehydrogenase complex > non-core modules > alpha subcomplex > component NDUFA3
Malus domestica, MapMan bin assignment (PLAZA 5.0)

Identifier: 2.4.1.4.1.3
Parent bin: Cellular respiration > oxidative phosphorylation > NADH dehydrogenase complex > non-core modules > alpha subcomplex

Genes assigned to this bin (2):
- MD07G1152300
- MD01G1083600
